Purine biosynthesis in Calditerrivibrio nitroreducens DSM 19672

Genome GCF_000183405.1 (Deferribacterota); 15 of 20 orthologous groups present.

- PurF, Glutamine phosphoribosylpyrophosphate amidotransferase (COG0034; EC 2.4.2.14): CALNI_RS05285 (WP_013451179.1, 460 aa)
  5-phospho-beta-D-ribosylamine + L-glutamate + diphosphate = 5-phospho-alpha-D-ribose 1-diphosphate + L-glutamine + H2O
- PurD, Phosphoribosylamine-glycine ligase (COG0151; EC 6.3.4.13): CALNI_RS05410 (WP_013451202.1, 426 aa)
  5-phospho-beta-D-ribosylamine + glycine + ATP = N(1)-(5-phospho-beta-D-ribosyl)glycinamide + ADP + phosphate + H(+)
- PurN, Folate-dependent phosphoribosylglycinamide formyltransferase (COG0299; EC 2.1.2.2): CALNI_RS03300 (WP_013450784.1, 203 aa)
  N(1)-(5-phospho-beta-D-ribosyl)glycinamide + (6R)-10-formyltetrahydrofolate = N(2)-formyl-N(1)-(5-phospho-beta-D-ribosyl)glycinamide + (6S)-5,6,7,8-tetrahydrofolate + H(+)
- PurL1, Phosphoribosylformylglycinamidine (FGAM) synthase, synthetase domain (COG0046; EC 6.3.5.3): CALNI_RS05290 (WP_013451180.1, 743 aa)
  N(2)-formyl-N(1)-(5-phospho-beta-D-ribosyl)glycinamide + L-glutamine + ATP + H2O = 2-formamido-N(1)-(5-O-phospho-beta-D-ribosyl)acetamidine + L-glutamate + ADP + phosphate + H(+)
- PurL2, Phosphoribosylformylglycinamidine (FGAM) synthase, glutamine amidotransferase domain (COG0047; EC 6.3.5.3): CALNI_RS05295 (WP_013451181.1, 234 aa)
  N(2)-formyl-N(1)-(5-phospho-beta-D-ribosyl)glycinamide + L-glutamine + ATP + H2O = 2-formamido-N(1)-(5-O-phospho-beta-D-ribosyl)acetamidine + L-glutamate + ADP + phosphate + H(+)
- PurS, Phosphoribosylformylglycinamidine (FGAM) synthase, PurS subunit (COG1828; EC 6.3.5.3): CALNI_RS05300 (WP_013451182.1, 80 aa)
  N(2)-formyl-N(1)-(5-phospho-beta-D-ribosyl)glycinamide + L-glutamine + ATP + H2O = 2-formamido-N(1)-(5-O-phospho-beta-D-ribosyl)acetamidine + L-glutamate + ADP + phosphate + H(+)
- PurM, Phosphoribosylaminoimidazole (AIR) synthetase (COG0150; EC 6.3.3.1): CALNI_RS03295 (WP_013450783.1, 348 aa)
  2-formamido-N(1)-(5-O-phospho-beta-D-ribosyl)acetamidine + ATP = 5-amino-1-(5-phospho-beta-D-ribosyl)imidazole + ADP + phosphate + H(+)
- PurE, Phosphoribosylcarboxyaminoimidazole (NCAIR) mutase (COG0041; EC 5.4.99.18): CALNI_RS09040 (WP_013451906.1, 160 aa)
  5-carboxyamino-1-(5-phospho-D-ribosyl)imidazole + H(+) = 5-amino-1-(5-phospho-D-ribosyl)imidazole-4-carboxylate
- PurC, Phosphoribosylaminoimidazole-succinocarboxamide (SAICAR) synthase (COG0152; EC 6.3.2.6): CALNI_RS03015 (WP_013450726.1, 292 aa)
  5-amino-1-(5-phospho-D-ribosyl)imidazole-4-carboxylate + L-aspartate + ATP = (2S)-2-[5-amino-1-(5-phospho-beta-D-ribosyl)imidazole-4-carboxamido]succinate + ADP + phosphate + 2 H(+)
- PurB, Adenylosuccinate lyase (COG0015; EC 4.3.2.2): CALNI_RS00300 (WP_013450194.1, 477 aa)
  (1) N(6)-(1,2-dicarboxyethyl)-AMP = fumarate + AMP. (2) (2S)-2-[5-amino-1-(5-phospho-beta-D-ribosyl)imidazole-4-carboxamido]succinate = 5-amino-1-(5-phospho-beta-D-ribosyl)imidazole-4-carboxamide + fumarate
- PurH, Phosphoribosylaminoimidazolecarboxamide formyltransferase (AICAR transformylase) (COG0138; EC 2.1.2.3): CALNI_RS05415 (WP_013451203.1, 516 aa)
  (6R)-10-formyltetrahydrofolate + 5-amino-1-(5-phospho-beta-D-ribosyl)imidazole-4-carboxamide = 5-formamido-1-(5-phospho-D-ribosyl)imidazole-4-carboxamide + (6S)-5,6,7,8-tetrahydrofolate
- PurA, Adenylosuccinate synthase (COG0104; EC 6.3.4.4): CALNI_RS01855 (WP_013450504.1, 428 aa)
  IMP + L-aspartate + GTP = N(6)-(1,2-dicarboxyethyl)-AMP + GDP + phosphate + 2 H(+)
- GuaB, IMP dehydrogenase/GMP reductase (COG0516; EC 1.1.1.205): CALNI_RS00665 (WP_013450266.1, 487 aa)
  IMP + NAD(+) + H2O = XMP + NADH + H(+)
- GuaA1, GMP synthase, glutamine amidotransferase domain (COG0518; EC 6.3.5.2): CALNI_RS00660 (WP_013450265.1, 516 aa)
  XMP + L-glutamine + ATP + H2O = GMP + L-glutamate + AMP + diphosphate + 2 H(+)
- GuaA2, GMP synthase, PP-ATPase domain/subunit (COG0519; EC 6.3.5.2): CALNI_RS00660 (WP_013450265.1, 516 aa)
  XMP + L-glutamine + ATP + H2O = GMP + L-glutamate + AMP + diphosphate + 2 H(+)
Not found in this genome: PurT (COG0027), PurU (COG0788), PurK (COG0026), PurP (COG1759), PurO (COG3363)
